Pathway: Glycine, serine and threonine metabolism - Microcystis sp. MC19
KEGG pathway miq00260
Organism: Microcystis sp. MC19 (Prokaryotes > Bacteria > Cyanobacteriota > Microcystis)
Derived from the reference map by orthology, which does not show that the pathway is active here.
Only part of this genome's gene assignments is listed here.
Class: Metabolism > Amino acid metabolism

Threonine biosynthesis, aspartate => homoserine => threonine (module M00018, partly present)
1. L-Aspartate => 4-Phospho-L-aspartate. ATP + L-Aspartate <=> ADP + 4-Phospho-L-aspartate (R00480, EC 2.7.2.4). Catalysed by aspartate kinase: B5D77_05970.
2. 4-Phospho-L-aspartate => L-Aspartate 4-semialdehyde. L-Aspartate 4-semialdehyde + Orthophosphate + NADP+ <=> 4-Phospho-L-aspartate + NADPH + H+ (R02291, EC 1.2.1.11). Catalysed by aspartate-semialdehyde dehydrogenase: B5D77_12185.
3. L-Aspartate 4-semialdehyde <=> L-Homoserine. L-Homoserine + NAD+ <=> L-Aspartate 4-semialdehyde + NADH + H+ (R01773, EC 1.1.1.3). Catalysed by homoserine dehydrogenase: B5D77_03400. Alternatively: L-Homoserine + NADP+ <=> L-Aspartate 4-semialdehyde + NADPH + H+ (R01775, EC 1.1.1.3). Catalysed by homoserine dehydrogenase: B5D77_03400.
4. L-Homoserine => O-Phospho-L-homoserine. Reaction R01771.
5. O-Phospho-L-homoserine => L-Threonine. Reaction R01466.

Glycine cleavage system (module M00621, partly present)
1. Glycine + Lipoylprotein <=> [Protein]-S8-aminomethyldihydrolipoyllysine + CO2 (R03425, EC 1.4.4.2). Catalysed by glycine cleavage system P protein (glycine dehydrogenase): B5D77_10885.
2. [Protein]-S8-aminomethyldihydrolipoyllysine + Tetrahydrofolate => Dihydrolipoylprotein + 5,10-Methylenetetrahydrofolate + Ammonia. Reaction R04125.
3. Dihydrolipoylprotein => Lipoylprotein. Dihydrolipoylprotein + NAD+ <=> Lipoylprotein + NADH + H+ (R03815, EC 1.8.1.4). Catalysed by dihydrolipoyl dehydrogenase: B5D77_11100.
4. From the substrate of step 2: Glycine + Tetrahydrofolate => Ammonia + 5,10-Methylenetetrahydrofolate. Glycine + Tetrahydrofolate + NAD+ <=> 5,10-Methylenetetrahydrofolate + Ammonia + CO2 + NADH + H+ (R01221, EC 1.4.1.27). Catalysed by glycine cleavage system P protein (glycine dehydrogenase): B5D77_10885; dihydrolipoyl dehydrogenase: B5D77_11100.

Further reactions
  Glycine <=> L-Serine. 5,10-Methylenetetrahydrofolate + Glycine + H2O <=> Tetrahydrofolate + L-Serine (R00945, EC 2.1.2.1). Catalysed by glycine hydroxymethyltransferase: glyA (B5D77_10790).
  L-Cystathionine <=> L-Cysteine. L-Cystathionine + H2O <=> L-Cysteine + Ammonia + 2-Oxobutanoate (R01001, EC 4.4.1.1). Catalysed by cystathionine gamma-lyase: B5D77_12450.
  D-Glycerate => 3-Phospho-D-glycerate. ATP + D-Glycerate <=> ADP + 3-Phospho-D-glycerate (R01514, EC 2.7.1.31). Catalysed by D-glycerate 3-kinase: B5D77_22880.
